Organism: Pseudoxanthomonas spadix BD-a59. Proteins placed by automatic annotation (unreviewed entries).

Sub-pathway: pyridoxine 5'-phosphate from D-erythrose 4-phosphate
Step 3 of 5: phosphoserine transaminase (EC 2.6.1.52). Genes: serC (DSC_08970, G7UVX5)
  4-(phosphooxy)-L-threonine + 2-oxoglutarate = (R)-3-hydroxy-2-oxo-4-phosphooxybutanoate + L-glutamate [RHEA:16573]
  O-phospho-L-serine + 2-oxoglutarate = 3-phosphooxypyruvate + L-glutamate [RHEA:14329]
Step 4 of 5: 4-hydroxythreonine-4-phosphate dehydrogenase (EC 1.1.1.262). Genes: pdxA (DSC_05440, G7UQC7)
  4-(phosphooxy)-L-threonine + NAD(+) = 3-amino-2-oxopropyl phosphate + CO2 + NADH [RHEA:32275]
Step 5 of 5: pyridoxine 5'-phosphate synthase (EC 2.6.99.2). Genes: pdxJ (DSC_01045, G7UT01)
  3-amino-2-oxopropyl phosphate + 1-deoxy-D-xylulose 5-phosphate = pyridoxine 5'-phosphate + phosphate + 2 H2O + H(+) [RHEA:15265]

Pathway: pyridoxine 5'-phosphate biosynthesis (cofactor biosynthesis) in Pseudoxanthomonas spadix BD-a59.
